Beta-carotene biosynthesis in Alternaria burnsii

Class: Carotenoid biosynthesis. Proteins placed by automatic annotation (unreviewed entries).

Member: lycopene beta-cyclase (EC 5.5.1.19); 15-cis-phytoene synthase (EC 2.5.1.32). Genes: GT037_004272 (A0A8H7B4P3)
  gamma-carotene = all-trans-beta-carotene [RHEA:32239]
  all-trans-lycopene = gamma-carotene [RHEA:32219]
  2 (2E,6E,10E)-geranylgeranyl diphosphate = 15-cis-phytoene + 2 diphosphate [RHEA:34475]
